Lipoprotein biosynthesis (signal peptide cleavage) in Abyssibacter profundi

Class: Protein modification. Proteins placed by automatic annotation (unreviewed entries).

Other members. Genes: lspA (DEH80_02335, A0A363UPN4)
